Menaquinone biosynthesis in Saccharopolyspora erythraea NRRL 2338

Class: Quinol/quinone metabolism. Proteins placed by automatic annotation (unreviewed entries).

Sub-pathway: menaquinol from 1,4-dihydroxy-2-naphthoate
Step 1 of 2: 1,4-dihydroxy-2-naphthoate polyprenyltransferase (EC 2.5.1.74). Genes: menA (SACE_6917, A4FPV5)
  an all-trans-polyprenyl diphosphate + 1,4-dihydroxy-2-naphthoate + H(+) = a 2-demethylmenaquinol + CO2 + diphosphate [RHEA:26478]
Step 2 of 2: demethylmenaquinone methyltransferase (EC 2.1.1.163). Genes: menG (SACE_6904, A4FPU3)
  a 2-demethylmenaquinol + S-adenosyl-L-methionine = a menaquinol + S-adenosyl-L-homocysteine + H(+) [RHEA:42640]

Not placed at a step:
Member: o-succinylbenzoate synthase (EC 4.2.1.113). Genes: menC (SACE_0541, A4F763)
  (1R,6R)-6-hydroxy-2-succinyl-cyclohexa-2,4-diene-1-carboxylate = 2-succinylbenzoate + H2O [RHEA:10196]
Member: 1,4-dihydroxy-2-naphthoyl-CoA synthase (EC 4.1.3.36). Genes: menB (SACE_6914, A4FPV2)
  2-succinylbenzoyl-CoA + H(+) = 1,4-dihydroxy-2-naphthoyl-CoA + H2O [RHEA:26562]
Other members. Genes: SACE_1673 (A4FAB7), SACE_3214 (A4FEL4)
